Organism: Pseudoalteromonas piratica. Proteins placed by automatic annotation (unreviewed entries).

Member: cytochrome-c oxidase (EC 7.1.1.9). Genes: OM33_02365 (A0A0A7ECB9), OM33_10230 (A0A0A7EG02)
  4 Fe(II)-[cytochrome c] + O2 + 8 H(+)(in) = 4 Fe(III)-[cytochrome c] + 2 H2O + 4 H(+)(out) [RHEA:11436]
Other members. Genes: OM33_10215 (A0A0A7EFP7)

Pathway: oxidative phosphorylation (energy metabolism) in Pseudoalteromonas piratica.
